A KEGG organism pathway
Organism: Cutibacterium acnes TypeIA2 P.acn31 (Prokaryotes > Bacteria > Actinomycetota > Cutibacterium)
Projected from a reference pathway through KEGG orthologs, so not all of it need apply to this organism.

## Reactions
* Succinate semialdehyde => Succinate. Succinate semialdehyde + NAD+ + H2O <=> Succinate + NADH + H+ (R00713, EC 1.2.1.16). Catalysed by succinate-semialdehyde dehydrogenase / glutarate-semialdehyde dehydrogenase: TIA2EST36_00390.
* Succinate semialdehyde => Succinate. Succinate semialdehyde + NADP+ + H2O <=> Succinate + NADPH + H+ (R00714, EC 1.2.1.16, 1.2.1.79). Catalysed by succinate-semialdehyde dehydrogenase / glutarate-semialdehyde dehydrogenase: TIA2EST36_00390.
* L-Glutamate <=> Ammonia + 2-Oxoglutarate. L-Glutamate + NAD+ + H2O <=> 2-Oxoglutarate + Ammonia + NADH + H+ (R00243, EC 1.4.1.2). Catalysed by glutamate dehydrogenase: TIA2EST36_06590.
* L-Glutamate <=> Ammonia + 2-Oxoglutarate. L-Glutamate + NADP+ + H2O <=> 2-Oxoglutarate + Ammonia + NADPH + H+ (R00248, EC 1.4.1.13, 1.4.1.4). Catalysed by glutamate dehydrogenase (NADP+): TIA2EST36_07575; glutamate synthase (NADPH) large chain: TIA2EST36_05605; glutamate synthase (NADPH) small chain: TIA2EST36_05610.
* L-Glutamine + 2-Oxoglutarate => L-Glutamate. 2 L-Glutamate + NADP+ <=> L-Glutamine + 2-Oxoglutarate + NADPH + H+ (R00114, EC 1.4.1.13). Catalysed by glutamate synthase (NADPH) large chain: TIA2EST36_05605; glutamate synthase (NADPH) small chain: TIA2EST36_05610.
* L-Glutamate => L-Glutamine. ATP + L-Glutamate + Ammonia <=> ADP + Orthophosphate + L-Glutamine (R00253, EC 6.3.1.2). Catalysed by glutamine synthetase: TIA2EST36_03325, TIA2EST36_03360.
* L-Glutamine => Ammonia + L-Glutamate. L-Glutamine + H2O <=> L-Glutamate + Ammonia (R00256, EC 3.5.1.2, 6.3.5.5). Catalysed by carbamoyl-phosphate synthase large subunit: carB (TIA2EST36_04940); carbamoyl-phosphate synthase small subunit: TIA2EST36_04935; phosphoribosylformylglycinamidine synthase subunit PurQ / glutaminase: TIA2EST36_09705.
* L-Glutamine => Carbamoyl phosphate. 2 ATP + L-Glutamine + HCO3- + H2O <=> 2 ADP + Orthophosphate + L-Glutamate + Carbamoyl phosphate (R00575, EC 6.3.5.5). Catalysed by carbamoyl-phosphate synthase large subunit: carB; carbamoyl-phosphate synthase small subunit: TIA2EST36_04935.
* L-Glutamine => D-Glucosamine 6-phosphate. L-Glutamine + D-Fructose 6-phosphate <=> L-Glutamate + D-Glucosamine 6-phosphate (R00768, EC 2.6.1.16). Catalysed by glutamine---fructose-6-phosphate transaminase (isomerizing): TIA2EST36_08790.
* L-Glutamine => 5-Phosphoribosylamine. 5-Phosphoribosylamine + Diphosphate + L-Glutamate <=> L-Glutamine + 5-Phospho-alpha-D-ribose 1-diphosphate + H2O (R01072, EC 2.4.2.14). Catalysed by amidophosphoribosyltransferase: TIA2EST36_09625.
* Pyruvate => L-Alanine. L-Alanine + NAD+ + H2O <=> Pyruvate + Ammonia + NADH + H+ (R00396, EC 1.4.1.1). Catalysed by alanine dehydrogenase: TIA2EST36_11090, TIA2EST36_11125.
* L-Asparagine => L-Aspartate. L-Asparagine + H2O <=> L-Aspartate + Ammonia (R00485, EC 3.5.1.1). Catalysed by L-asparaginase: TIA2EST36_01825; L-asparaginase / beta-aspartyl-peptidase: TIA2EST36_10270, TIA2EST36_10275.
* L-Aspartate => Fumarate. L-Aspartate <=> Fumarate + Ammonia (R00490, EC 4.3.1.1). Catalysed by aspartate ammonia-lyase: aspA (TIA2EST36_00475).
* L-Aspartate => N6-(1,2-Dicarboxyethyl)-AMP. GTP + IMP + L-Aspartate <=> GDP + Orthophosphate + N6-(1,2-Dicarboxyethyl)-AMP (R01135, EC 6.3.4.4). Catalysed by adenylosuccinate synthase: TIA2EST36_09740.
* N6-(1,2-Dicarboxyethyl)-AMP => Fumarate. N6-(1,2-Dicarboxyethyl)-AMP <=> Fumarate + AMP (R01083, EC 4.3.2.2). Catalysed by adenylosuccinate lyase: TIA2EST36_09730.
* L-Aspartate => N-Carbamoyl-L-aspartate. Carbamoyl phosphate + L-Aspartate <=> Orthophosphate + N-Carbamoyl-L-aspartate (R01397, EC 2.1.3.2). Catalysed by aspartate carbamoyltransferase catalytic subunit: pyrB (TIA2EST36_04925).
* L-Aspartate => N-(L-Arginino)succinate. ATP + L-Citrulline + L-Aspartate <=> AMP + Diphosphate + N-(L-Arginino)succinate (R01954, EC 6.3.4.5). Catalysed by argininosuccinate synthase: TIA2EST36_10725.
* N-(L-Arginino)succinate => Fumarate. N-(L-Arginino)succinate <=> Fumarate + L-Arginine (R01086, EC 4.3.2.1). Catalysed by argininosuccinate lyase: TIA2EST36_06695.

Name of this pathway: Alanine, aspartate and glutamate metabolism - Cutibacterium acnes TypeIA2 P.acn31
KEGG pathway pax00250
Class: Metabolism > Amino acid metabolism
